AMP biosynthesis via salvage pathway in Bacillus aerolatus

Class: Purine metabolism. Proteins placed by automatic annotation (unreviewed entries).

Sub-pathway: AMP from ADP
Step 1 of 1: adenylate kinase (EC 2.7.4.3). Genes: adk (F9802_17085, A0A6I1FGL9)
  AMP + ATP = 2 ADP [RHEA:12973]

Sub-pathway: AMP from adenine
Step 1 of 1: adenine phosphoribosyltransferase (EC 2.4.2.7). Genes: apt (F9802_00445, A0A6I1FJA5)
  AMP + diphosphate = 5-phospho-alpha-D-ribose 1-diphosphate + adenine [RHEA:16609]
